# Pyruvate metabolism - Acetivibrio clariflavus
KEGG pathway ccl00620
Organism: Acetivibrio clariflavus (Prokaryotes > Bacteria > Clostridia > Acetivibrio)
The steps and any description are KEGG's general ones. This genome's genes are matched to them by orthology.
Class: Metabolism > Carbohydrate metabolism

Phosphate acetyltransferase-acetate kinase pathway, acetyl-CoA => acetate (module M00579, complete in this genome):
(1) Acetyl-CoA <=> Acetyl phosphate. Acetyl-CoA + Orthophosphate <=> CoA + Acetyl phosphate (R00230, EC 2.3.1.8). Catalysed by phosphate acetyltransferase: Clocl_2524.
(2) Acetyl phosphate <=> Acetate. ATP + Acetate <=> ADP + Acetyl phosphate (R00315, EC 2.7.2.1). Catalysed by acetate kinase: Clocl_2523.

Further reactions:
* Pyruvate <=> Acetyl-CoA. 2 Reduced ferredoxin + Acetyl-CoA + CO2 + 2 H+ <=> 2 Oxidized ferredoxin + Pyruvate + CoA (R01196, EC 1.2.7.1, 1.2.7.11). Catalysed by pyruvate ferredoxin oxidoreductase alpha subunit: Clocl_2720; pyruvate ferredoxin oxidoreductase beta subunit: Clocl_2719; pyruvate ferredoxin oxidoreductase delta subunit: Clocl_2721; pyruvate ferredoxin oxidoreductase gamma subunit: Clocl_2722; 2-oxoglutarate/2-oxoacid ferredoxin oxidoreductase subunit alpha: Clocl_1343; 2-oxoglutarate/2-oxoacid ferredoxin oxidoreductase subunit beta: Clocl_1344; pyruvate-ferredoxin/flavodoxin oxidoreductase: Clocl_0023, Clocl_0628, Clocl_0756.
* Pyruvate <=> Acetyl-CoA. Pyruvate + CoA + Oxidized flavodoxin <=> Acetyl-CoA + CO2 + Reduced flavodoxin (R10866, EC 1.2.8.1). Catalysed by pyruvate-ferredoxin/flavodoxin oxidoreductase: Clocl_0023, Clocl_0628, Clocl_0756.
* Pyruvate <=> Phosphoenolpyruvate. ATP + Pyruvate + Orthophosphate <=> AMP + Phosphoenolpyruvate + Diphosphate (R00206, EC 2.7.9.1). Catalysed by pyruvate, orthophosphate dikinase: Clocl_2755.
* Pyruvate <=> Phosphoenolpyruvate. ATP + Pyruvate + H2O <=> AMP + Phosphoenolpyruvate + Orthophosphate (R00199, EC 2.7.9.2). Catalysed by pyruvate, water dikinase: Clocl_0927.
* Phosphoenolpyruvate => Pyruvate. ATP + Pyruvate <=> ADP + Phosphoenolpyruvate (R00200, EC 2.7.1.40). Catalysed by pyruvate kinase: Clocl_1090.
* Acetyl-CoA + Formate <=> Pyruvate. Acetyl-CoA + Formate <=> CoA + Pyruvate (R00212, EC 2.3.1.54). Catalysed by formate C-acetyltransferase: Clocl_0907, Clocl_1930, Clocl_3110.
* Acetate <=> Acetyl adenylate. ATP + Acetate <=> Diphosphate + Acetyl adenylate (R00316, EC 6.2.1.1). Catalysed by acetyl-CoA synthetase: Clocl_2592.
* Acetyl adenylate <=> Acetyl-CoA. Acetyl adenylate + CoA <=> AMP + Acetyl-CoA (R00236, EC 6.2.1.1). Catalysed by acetyl-CoA synthetase: Clocl_2592.
* Acetyl-CoA => (R)-2-Hydroxybutane-1,2,4-tricarboxylate. Acetyl-CoA + H2O + 2-Oxoglutarate <=> (R)-2-Hydroxybutane-1,2,4-tricarboxylate + CoA (R00271, EC 2.3.3.14). Catalysed by homocitrate synthase NifV: Clocl_1269, Clocl_1270.
* (S)-Malate <=> Pyruvate. (S)-Malate + NAD+ <=> Pyruvate + CO2 + NADH + H+ (R00214, EC 1.1.1.38). Catalysed by malate dehydrogenase (oxaloacetate-decarboxylating): Clocl_3326.
* Acetyl-CoA => alpha-Isopropylmalate. alpha-Isopropylmalate + CoA <=> Acetyl-CoA + 3-Methyl-2-oxobutanoic acid + H2O (R01213, EC 2.3.3.13). Catalysed by 2-isopropylmalate synthase: Clocl_4140, Clocl_4141.
* Phosphoenolpyruvate => Pyruvate. Nucleoside triphosphate + Pyruvate <=> NDP + Phosphoenolpyruvate (R02320, EC 2.7.1.40). Catalysed by pyruvate kinase: Clocl_1090.
* Oxaloacetate <=> Phosphoenolpyruvate. GTP + Oxaloacetate <=> GDP + Phosphoenolpyruvate + CO2 (R00431, EC 4.1.1.32). Catalysed by phosphoenolpyruvate carboxykinase (GTP): Clocl_0992.
* Oxaloacetate <=> Phosphoenolpyruvate. ITP + Oxaloacetate <=> IDP + Phosphoenolpyruvate + CO2 (R00726, EC 4.1.1.32). Catalysed by phosphoenolpyruvate carboxykinase (GTP): Clocl_0992.
* Oxaloacetate => Pyruvate. Oxaloacetate + 2 Sodium cation <=> Pyruvate + CO2 + 2 Sodium cation (R12212, EC 7.2.4.2). Catalysed by oxaloacetate decarboxylase (Na+ extruding) subunit alpha: Clocl_1499; carboxybiotin decarboxylase: Clocl_1926.
* (S)-Malate <=> Fumarate. (S)-Malate <=> Fumarate + H2O (R01082, EC 4.2.1.2). Catalysed by fumarate hydratase subunit alpha: Clocl_3292; fumarate hydratase subunit beta: Clocl_3291.
* (S)-Lactate <=> Pyruvate. (S)-Lactate + NAD+ <=> Pyruvate + NADH + H+ (R00703, EC 1.1.1.27). Catalysed by L-lactate dehydrogenase: Clocl_1449, Clocl_3325.
* Acetaldehyde <=> Acetyl-CoA. Acetaldehyde + CoA + NAD+ <=> Acetyl-CoA + NADH + H+ (R00228, EC 1.2.1.10). Catalysed by acetaldehyde dehydrogenase / alcohol dehydrogenase: Clocl_0117.
* Acetaldehyde <=> Acetate. Acetaldehyde + NAD+ + H2O <=> Acetate + NADH + H+ (R00710, EC 1.2.1.3). Catalysed by aldehyde dehydrogenase (NAD+): Clocl_3758.
* Ethanol <=> Acetaldehyde. Ethanol + NAD+ <=> Acetaldehyde + NADH + H+ (R00754, EC 1.1.1.1). Catalysed by acetaldehyde dehydrogenase / alcohol dehydrogenase: Clocl_0117.
* (R)-S-Lactoylglutathione => (R)-Lactate. (R)-S-Lactoylglutathione + H2O <=> Glutathione + (R)-Lactate (R01736, EC 3.1.2.6). Catalysed by hydroxyacylglutathione hydrolase: Clocl_1669, Clocl_2782.
* (R)-S-Lactoylglutathione <=> Methylglyoxal. (R)-S-Lactoylglutathione <=> Glutathione + Methylglyoxal (R02530, EC 4.4.1.5). Catalysed by lactoylglutathione lyase: Clocl_0151.

Modules complete in this genome:
* Phosphate acetyltransferase-acetate kinase pathway, acetyl-CoA => acetate (M00579)
* Pyruvate oxidation, pyruvate => acetyl-CoA (M00307)
